MapMan bin: Photosynthesis > calvin cycle > ribulose-1,5-bisphosphat carboxylase/oxygenase (RuBisCo) activity > RuBisCo assembly
Species: Prasinoderma coloniale
Database: MapMan bin assignment (PLAZA 5.0)
Identifier: 1.2.1.2
Parent bin: Photosynthesis > calvin cycle > ribulose-1,5-bisphosphat carboxylase/oxygenase (RuBisCo) activity
Child terms with annotated genes: Photosynthesis > calvin cycle > ribulose-1,5-bisphosphat carboxylase/oxygenase (RuBisCo) activity > RuBisCo assembly > CPN60 chaperonin heterodimer (2); Photosynthesis > calvin cycle > ribulose-1,5-bisphosphat carboxylase/oxygenase (RuBisCo) activity > RuBisCo assembly > auxiliary co-chaperone (CPN20) (2); Photosynthesis > calvin cycle > ribulose-1,5-bisphosphat carboxylase/oxygenase (RuBisCo) activity > RuBisCo assembly > assembly factor (RbcX) (3); Photosynthesis > calvin cycle > ribulose-1,5-bisphosphat carboxylase/oxygenase (RuBisCo) activity > RuBisCo assembly > assembly factor (RAF1) (1)

Photosynthesis > calvin cycle > ribulose-1,5-bisphosphat carboxylase/oxygenase (RuBisCo) activity > RuBisCo assembly > CPN60 chaperonin heterodimer (2):
- PRCOL_00006419
- PRCOL_00006934

Photosynthesis > calvin cycle > ribulose-1,5-bisphosphat carboxylase/oxygenase (RuBisCo) activity > RuBisCo assembly > auxiliary co-chaperone (CPN20) (2):
PRCOL_00004840, PRCOL_00005756

Photosynthesis > calvin cycle > ribulose-1,5-bisphosphat carboxylase/oxygenase (RuBisCo) activity > RuBisCo assembly > assembly factor (RbcX) (3):
PRCOL_00003373, PRCOL_00004464, PRCOL_00003846

Photosynthesis > calvin cycle > ribulose-1,5-bisphosphat carboxylase/oxygenase (RuBisCo) activity > RuBisCo assembly > assembly factor (RAF1) (1):
PRCOL_00003529
